A KEGG organism pathway
Organism: Enterococcus devriesei (Prokaryotes > Bacteria > Bacilli > Enterococcus)
Projected from a reference pathway through KEGG orthologs, so not all of it need apply to this organism.
Only part of this genome's gene assignments is listed here.

## Reaction sequence 1
(1) Oxaloacetate + Acetyl-CoA <=> Citrate. Citrate + CoA <=> Acetyl-CoA + H2O + Oxaloacetate (R00351, EC 2.3.3.5). Catalysed by 2-methylcitrate synthase: AAEO79_07860.
(2) Citrate <=> Isocitrate. Citrate <=> cis-Aconitate + H2O (R01325, EC 4.2.1.3). Catalysed by aconitate hydratase A / 2-methylisocitrate dehydratase: acnA (AAEO79_07865). Then: Isocitrate <=> cis-Aconitate + H2O (R01900, EC 4.2.1.3). Catalysed by aconitate hydratase A / 2-methylisocitrate dehydratase: acnA. Alternatively: Citrate <=> Isocitrate (R01324, EC 4.2.1.3). Catalysed by aconitate hydratase A / 2-methylisocitrate dehydratase: acnA.
(3) Isocitrate => 2-Oxoglutarate. Isocitrate + NADP+ <=> Oxalosuccinate + NADPH + H+ (R01899, EC 1.1.1.42). Catalysed by isocitrate dehydrogenase: icd (AAEO79_07870). Then: Oxalosuccinate <=> 2-Oxoglutarate + CO2 (R00268, EC 1.1.1.42). Catalysed by isocitrate dehydrogenase: icd. Alternatively: Isocitrate + NADP+ <=> 2-Oxoglutarate + CO2 + NADPH + H+ (R00267, EC 1.1.1.42). Catalysed by isocitrate dehydrogenase: icd.

## Reaction sequence 2
(1) Pyruvate + Thiamin diphosphate => 2-(alpha-Hydroxyethyl)thiamine diphosphate. Pyruvate + Thiamin diphosphate <=> 2-(alpha-Hydroxyethyl)thiamine diphosphate + CO2 (R00014, EC 1.2.4.1). Catalysed by pyruvate dehydrogenase E1 component subunit alpha: pdhA (AAEO79_07080); pyruvate dehydrogenase E1 component subunit beta: AAEO79_07075.
(2) 2-(alpha-Hydroxyethyl)thiamine diphosphate + Enzyme N6-(lipoyl)lysine <=> [Dihydrolipoyllysine-residue acetyltransferase] S-acetyldihydrolipoyllysine + Thiamin diphosphate (R03270, EC 1.2.4.1). Catalysed by pyruvate dehydrogenase E1 component subunit alpha: pdhA; pyruvate dehydrogenase E1 component subunit beta: AAEO79_07075.
(3) [Dihydrolipoyllysine-residue acetyltransferase] S-acetyldihydrolipoyllysine <=> Acetyl-CoA + Enzyme N6-(dihydrolipoyl)lysine. Acetyl-CoA + Enzyme N6-(dihydrolipoyl)lysine <=> CoA + [Dihydrolipoyllysine-residue acetyltransferase] S-acetyldihydrolipoyllysine (R02569, EC 2.3.1.12). Catalysed by pyruvate dehydrogenase E2 component (dihydrolipoyllysine-residue acetyltransferase): AAEO79_00330, AAEO79_07070.
  Alternative to steps 1-3: Pyruvate => Acetyl-CoA. Pyruvate + CoA + NAD+ <=> Acetyl-CoA + CO2 + NADH + H+ (R00209, EC 1.2.1.104). Catalysed by pyruvate dehydrogenase E1 component subunit alpha: pdhA; pyruvate dehydrogenase E1 component subunit beta: AAEO79_07075; dihydrolipoyl dehydrogenase: lpdA (AAEO79_00335), lpdA (AAEO79_07065); pyruvate dehydrogenase E2 component (dihydrolipoyllysine-residue acetyltransferase): AAEO79_00330, AAEO79_07070. Alternatively: 2 Reduced ferredoxin + Acetyl-CoA + CO2 + 2 H+ <=> 2 Oxidized ferredoxin + Pyruvate + CoA (R01196, EC 1.2.7.1). Catalysed by pyruvate-ferredoxin/flavodoxin oxidoreductase: nifJ (AAEO79_06960), nifJ (AAEO79_07480). Alternatively: Pyruvate + CoA + Oxidized flavodoxin <=> Acetyl-CoA + CO2 + Reduced flavodoxin (R10866, EC 1.2.8.1). Catalysed by pyruvate-ferredoxin/flavodoxin oxidoreductase: nifJ.
(4) Enzyme N6-(dihydrolipoyl)lysine <=> Enzyme N6-(lipoyl)lysine. Enzyme N6-(dihydrolipoyl)lysine + NAD+ <=> Enzyme N6-(lipoyl)lysine + NADH + H+ (R07618, EC 1.8.1.4). Catalysed by dihydrolipoyl dehydrogenase: lpdA.

## Further reactions
  Fumarate <=> (S)-Malate. (S)-Malate <=> Fumarate + H2O (R01082, EC 4.2.1.2). Catalysed by fumarate hydratase, class II: fumC (AAEO79_11195).
  Oxaloacetate => Phosphoenolpyruvate. ATP + Oxaloacetate <=> ADP + Phosphoenolpyruvate + CO2 (R00341, EC 4.1.1.49). Catalysed by phosphoenolpyruvate carboxykinase (ATP): AAEO79_06685.
  Pyruvate => Oxaloacetate. ATP + Pyruvate + HCO3- <=> ADP + Orthophosphate + Oxaloacetate (R00344, EC 6.4.1.1). Catalysed by pyruvate carboxylase: AAEO79_07030.

The pathway described above: Citrate cycle (TCA cycle) - Enterococcus devriesei
KEGG pathway ede00020
Class: Metabolism > Carbohydrate metabolism

The citrate cycle (TCA cycle, Krebs cycle) is an important aerobic pathway for the final steps of the oxidation of carbohydrates and fatty acids. The cycle starts with acetyl-CoA, the activated form of acetate, derived from glycolysis and pyruvate oxidation for carbohydrates and from beta oxidation of fatty acids. The two-carbon acetyl group in acetyl-CoA is transferred to the four-carbon compound of oxaloacetate to form the six-carbon compound of citrate. In a series of reactions two carbons in citrate are oxidized to CO2 and the reaction pathway supplies NADH for use in the oxidative phosphorylation and other metabolic processes. The pathway also supplies important precursor metabolites including 2-oxoglutarate. At the end of the cycle the remaining four-carbon part is transformed back to oxaloacetate. According to the genome sequence data, many organisms seem to lack genes for the full cycle, but contain genes for specific segments.

## Modules complete in this genome
  Citrate cycle, first carbon oxidation, oxaloacetate => 2-oxoglutarate (M00010)
  Gluconeogenesis, oxaloacetate => fructose-6P (M00003)
  Pyruvate oxidation, pyruvate => acetyl-CoA (M00307)
